Vesicle trafficking > post-Golgi trafficking > target membrane fusion
Sorghum bicolor, MapMan bin assignment (PLAZA 5.0)

Identifier: 22.3.5
Parent bin: Vesicle trafficking > post-Golgi trafficking
Child terms with annotated genes: Vesicle trafficking > post-Golgi trafficking > target membrane fusion > membrane fusion complexes (54); Vesicle trafficking > post-Golgi trafficking > target membrane fusion > regulation (7)

Vesicle trafficking > post-Golgi trafficking > target membrane fusion > membrane fusion complexes (54):
LOC110432835, LOC110433893, LOC110434327, LOC110436404, LOC110437112, LOC8054205, LOC8054839, LOC8055074, LOC8055562, LOC8056520, LOC8057218, LOC8057585, LOC8058352, LOC8058636, LOC8059053, LOC8060509, LOC8061143, LOC8061184, LOC8062376, LOC8063034, LOC8063535, LOC8063555, LOC8063672, LOC8064315, LOC8065502,
LOC8066932, LOC8067228, LOC8068542, LOC8069192, LOC8069769, LOC8072882, LOC8073164, LOC8073619, LOC8075021, LOC8076176, LOC8077409, LOC8077413, LOC8077973, LOC8079327, LOC8080775, LOC8081160, LOC8081426, LOC8081813, LOC8081997, LOC8082877, LOC8082946, LOC8083912, LOC8084063, LOC8084659, LOC8084751,
LOC8085806, Sobic.001G493600, Sobic.005G155500, Sobic.010G013600

Vesicle trafficking > post-Golgi trafficking > target membrane fusion > regulation (7):
LOC8056486, LOC8056605, LOC8077524, LOC8070030, LOC8073076, LOC8062246, LOC8064551
